A KEGG organism pathway
Organism: Paenibacillus barcinonensis (Prokaryotes > Bacteria > Bacilli > Paenibacillus)
The steps and any description are KEGG's general ones. This genome's genes are matched to them by orthology.

Reaction sequence 1:
1) D-Glucose 1-phosphate => dTDP-glucose. dTTP + D-Glucose 1-phosphate <=> Diphosphate + dTDP-glucose (R02328, EC 2.7.7.24). Catalysed by glucose-1-phosphate thymidylyltransferase: HUB98_11500.
2) dTDP-glucose => dTDP-4-oxo-6-deoxy-D-glucose. dTDP-glucose <=> dTDP-4-oxo-6-deoxy-D-glucose + H2O (R06513, EC 4.2.1.46). Catalysed by dTDP-glucose 4,6-dehydratase: rfbB (HUB98_13905), HUB98_15800.
3) dTDP-4-oxo-6-deoxy-D-glucose <=> dTDP-4-dehydro-beta-L-rhamnose (R06514, EC 5.1.3.13). Catalysed by dTDP-4-dehydrorhamnose 3,5-epimerase: rfbC (HUB98_13910).
4) dTDP-4-dehydro-beta-L-rhamnose => dTDP-L-rhamnose. dTDP-L-rhamnose + NADP+ <=> dTDP-4-dehydro-beta-L-rhamnose + NADPH + H+ (R02777, EC 1.1.1.133). Catalysed by dTDP-4-dehydrorhamnose reductase: HUB98_11280, rfbD (HUB98_13900).

Compounds on the reference map, across all species:
D-Glucose 1-phosphate; dTDP-4-dehydro-beta-L-rhamnose; dTDP-glucose; dTDP-6-deoxy-beta-L-talose; dTDP-L-rhamnose; dTDP-4-amino-4,6-dideoxy-D-glucose; dTDP-D-glucuronate; dTDP-3,4-dioxo-2,6-dideoxy-D-glucose; dTDP-D-fucose; dTDP-4-dimethylamino-4,6-dideoxy-5-C-methyl-D-allose; dTDP-4-oxo-5-C-methyl-L-rhamnose; dTDP-4-amino-4,6-dideoxy-5-C-methyl-D-allose; dTDP-4-oxo-6-deoxy-D-glucose; dTDP-3-oxo-6-deoxy-D-glucose; dTDP-3-oxo-4,6-dideoxy-D-glucose; dTDP-3-amino-3,4,6-trideoxy-D-glucose; dTDP-D-desosamine; dTDP-6-deoxy-D-allose; dTDP-3-methyl-4-oxo-2,6-dideoxy-L-allose; dTDP-L-mycarose; Maltol; dTDP-L-megosamine; dTDP-L-olivose; dTDP-L-oleandrose; dTDP-4-oxo-2,6-dideoxy-D-glucose; dTDP-3-amino-3,6-dideoxy-D-glucose; dTDP-4-oxo-6-deoxy-D-allose; dTDP-4-oxo-2,6-dideoxy-L-mannose; dTDP-4-oxo-2,6-dideoxy-D-allose; dTDP-D-mycaminose; dTDP-3-amino-2,3,6-trideoxy-4-keto-D-glucose; dTDP-5-dimethyl-L-lyxose; dTDP-3-oxo-2,6-dideoxy-D-glucose; dTDP-2,6-dideoxy-D-kanosamine; dTDP-D-angolosamine; dTDP-4-oxo-2,3,6-trideoxy-D-glucose; dTDP-4-amino-2,3,4,6-tetradeoxy-D-glucose; dTDP-D-forosamine; dTDP-3-methyl-4-oxo-2,6-dideoxy-D-glucose; dTDP-3-amino-3,6-dideoxy-alpha-D-galactopyranose; dTDP-3-dimethylamino-3,6-dideoxy-alpha-D-galactopyranose; dTDP-3-dehydro-6-deoxy-alpha-D-galactopyranose; dTDP-3-acetamido-3,6-dideoxy-alpha-D-galactopyranose; dTDP-alpha-D-fucofuranose; dTDP-3-O-methyl-4-oxo-2,6-dideoxy-L-mannose; dTDP-3-N,N-dimethylamino-2,3,6-trideoxy-4-keto-D-glucose; dTDP-3-N,N-dimethylamino-4-oxo-2,3,6-trideoxy-L-allose; dTDP-4-hydroxyamino-4,6-dideoxy-alpha-D-glucose; dTDP-4-deoxy-4-thio-alpha-D-digitoxose; dTDP-3-O-methyl-beta-L-rhamnose; dTDP-4-oxo-alpha-D-xylose; dTDP-4-oxo-2-deoxy-alpha-D-pentos-2-ene; dTDP-4-oxo-2-deoxy-beta-L-xylose; dTDP-4-amino-2,4-dideoxy-beta-L-xylose; dTDP-4-methylamino-2,4-dideoxy-beta-L-xylose; dTDP-4-ethylamino-3-O-methyl-2,4-dideoxy-L-threo-pentopyranose; dTDP-3-methyl-4-oxo-alpha-D-ribopyranose; dTDP-madurosamine

The pathway described above: Polyketide sugar unit biosynthesis - Paenibacillus barcinonensis
KEGG pathway pbac00523
Class: Metabolism > Metabolism of terpenoids and polyketides

Modules complete in this genome:
* dTDP-L-Rha biosynthesis, Glc-1P => dTDP-L-Rha (M00793)

Related pathways:
* Novobiocin biosynthesis; Amino sugar and nucleotide sugar metabolism; Streptomycin biosynthesis
